Clusters of the STRING functional association network
Organism: Macaca mulatta

Dynactin complex, and F-actin-capping protein subunit alpha/beta: CAPZB, DCTN1, DCTN3, CAPZA3, DCTN6, DCTN2, ACTR1B, CAPZA1, DCTN4, DCTN5, CAPZA2, ACTR10, ACTR1A
Dynactin complex, and Positive regulation of neuromuscular junction development: DCTN1, DCTN6, DCTN2, DCTN4, DCTN5, ACTR10
Mixed, incl. Axonemal dynein complex assembly, and RPAP3/R2TP/prefoldin-like complex: RSPH4A, DRC3, RSPH6A, CCDC65, ZMYND10, BICDL2, DNAAF2, CFAP298, DNAH5, BICDL1, CCDC103, DRC1, C16orf71, LRRC6, WDR92, DNAAF5, URI1, UXT, PIH1D2, DNAI1, LRRC56, SPAG1, DNAI2, CFAP300, RPAP3, DNAAF1, HOOK1, RSPH1, CCDC39, PIH1D1, DAW1, PDRG1, RSPH9, CRACR2A, ASDURF, IQCG
Outer dynein arm assembly, and Sperm tail: RSPH4A, CCDC65, ZMYND10, DNAAF2, CFAP298, DNAH5, DRC1, LRRC6, DNAAF5, DNAI1, DNAI2, CFAP300, DNAAF1, RSPH1, CCDC39, RSPH9
Outer dynein arm assembly, and Radial spoke assembly: RSPH4A, ZMYND10, DNAH5, LRRC6, DNAI1, DNAI2, DNAAF1, RSPH1, CCDC39, RSPH9
Radial spoke assembly, and Outer dynein arm: RSPH4A, DNAH5, DNAI1, DNAI2, RSPH9
Mixed, incl. Heat shock chaperonin-binding motif., and Clarin: ANKRD18B, F7H1L5_MACMU, GHITM, UBQLN3, CBARP, CLRN3
Mixed, incl. RPAP3/R2TP/prefoldin-like complex, and Golgi to secretory granule transport: BICDL2, BICDL1, CCDC103, C16orf71, WDR92, URI1, UXT, PIH1D2, LRRC56, SPAG1, RPAP3, HOOK1, PIH1D1, DAW1, PDRG1, CRACR2A, ASDURF
Mixed, incl. Golgi to secretory granule transport, and Potential Monad-binding region of RPAP3: BICDL2, BICDL1, CCDC103, C16orf71, PIH1D2, LRRC56, SPAG1, HOOK1, DAW1, CRACR2A
Potential Monad-binding region of RPAP3, and PIH1, N-terminal: CCDC103, PIH1D2, LRRC56, SPAG1, DAW1
RPAP3/R2TP/prefoldin-like complex: WDR92, URI1, UXT, RPAP3, PIH1D1
Mixed, incl. Cerberus, and Forkhead box protein J2/3-like: RHBDL1, TTLL2, DNAH9, DAND5, FOXJ3, GALNT11
Centriole, and Transcription export complex 2: PCID2, CEP350, SFI1, GRID2, SPATC1, SEM1-2, SASS6, FGFR1OP, POC5, CEP97, SEM1, CETN1, CNTRL, PCNT, SPICE1, ZNF335, CEP120, FBF1, CEP89, WDR62, CEP126, CCDC68, CBLN1, CNTROB, MCM3AP, CCP110, SAC3D1, POC1B, RTTN, CENPJ, CEP83, POC1A, PLK4, CEP131, CETN3, CEP72, LOC106998717, CEP63, SCLT1, CEP104, ZG16B, ARL13B, H1-7, CEP76, CEP170, MCPH1, NIN, STIL, CEP128, CCDC120, C2CD3, CEP164, ENY2, PCM1, CEP19, CEP135, ENSMMUP00000079481, CEP192
Mixed, incl. Centriole replication, and Ciliary transition fiber: CEP350, SPATC1, SASS6, FGFR1OP, POC5, CNTRL, PCNT, SPICE1, ZNF335, CEP120, FBF1, CEP89, WDR62, CEP126, CCDC68, CNTROB, POC1B, RTTN, CENPJ, CEP83, POC1A, PLK4, CEP131, CEP72, LOC106998717, CEP63, SCLT1, ZG16B, ARL13B, CEP76, CEP170, MCPH1, NIN, STIL, CEP128, CCDC120, C2CD3, CEP164, PCM1, CEP19, CEP135, CEP192
Mixed, incl. Centriole replication, and Ciliary transition fiber: CEP350, SPATC1, SASS6, FGFR1OP, POC5, CNTRL, SPICE1, ZNF335, CEP120, FBF1, CEP89, WDR62, CEP126, CCDC68, POC1B, RTTN, CENPJ, CEP83, POC1A, PLK4, CEP63, SCLT1, ZG16B, CEP76, CEP170, MCPH1, NIN, STIL, CEP128, CCDC120, C2CD3, CEP164, CEP19, CEP135, CEP192
Centriole replication, and Regulation of centriole replication: SPATC1, SASS6, POC5, SPICE1, ZNF335, CEP120, WDR62, CEP126, POC1B, RTTN, CENPJ, POC1A, PLK4, CEP63, ZG16B, CEP76, MCPH1, STIL, CEP135, CEP192
Procentriole replication complex: SASS6, CENPJ, PLK4, STIL, CEP135, CEP192
Mixed, incl. Interkinetic nuclear migration, and Ciliary basal body organization: POC5, SPICE1, CEP120, POC1B, RTTN, CEP76
Ciliary transition fiber, and Centriolar subdistal appendage: CNTRL, FBF1, CEP89, CCDC68, CEP83, SCLT1, CEP170, NIN, CEP128, CCDC120, C2CD3, CEP164
Ciliary transition fiber: FBF1, CEP89, CEP83, SCLT1, CEP164
Mixed, incl. Peptidase C19, ubiquitin carboxyl-terminal hydrolase, and OTU domain: ZUP1, USP54, RP9, USP13, USP45, WDR20, OTUB2, USP53, USP2, SLC7A14, USP11, USP35, JOSD2, RNF128, USP12, ZRANB1, USP21, F6W8E0_MACMU, NDUFB6, WDR48, OTUD5, USP28, RNF125, USP46, ARL16, USP8, DMPK, FAS, USP1, ENSMMUP00000070235, USP20, RNF41, USP37, KLHL7
Centriolar subdistal appendage: CCDC68, CEP170, NIN, CEP128, CCDC120
Mixed, incl. Peptidase C19, ubiquitin carboxyl-terminal hydrolase, and Positive regulation of locomotion involved in locomotory behavior: ZUP1, USP54, RP9, USP13, USP45, WDR20, USP53, USP2, SLC7A14, USP11, USP35, JOSD2, USP12, ZRANB1, NDUFB6, WDR48, OTUD5, USP28, USP46, DMPK, FAS, USP1, ENSMMUP00000070235, USP20, USP37, KLHL7
Mixed, incl. Intraciliary transport involved in cilium assembly, and Gamma-tubulin complex localization: PCNT, CNTROB, CEP131, CEP72, LOC106998717, ARL13B, PCM1
Ubiquitin specific protease, conserved site, and Positive regulation of locomotion involved in locomotory behavior: ZUP1, USP13, WDR20, USP2, USP11, USP35, JOSD2, USP12, WDR48, OTUD5, USP28, USP46, DMPK, USP1, ENSMMUP00000070235
Mixed, incl. Transcription export complex 2, and Positive regulation of long-term synaptic depression: PCID2, SFI1, GRID2, SEM1-2, SEM1, CETN1, CBLN1, MCM3AP, SAC3D1, CETN3, H1-7, ENY2, ENSMMUP00000079481
Transcription export complex 2, and SAC3/GANP family: PCID2, SEM1-2, MCM3AP, SAC3D1, CETN3, ENY2
Mixed, incl. Positive regulation of locomotion involved in locomotory behavior, and Deubiquitinase activator activity: WDR20, USP12, WDR48, USP46, DMPK, USP1
Mixed, incl. Sperm connecting piece, and Sperm axoneme assembly: PMFBP1, CFAP65, CMTM6, ODF1, MARCHF10, CCDC42, QRICH2, DPY19L2, CEP112, SPATA6, SUN5, CFAP70, ARL2, ACTRT2, TSSK4, CFAP44, TTC29, SPESP1, SPEM1, DNAH1, GALNTL5, ARMC2, DNAH6, SOX30, RANBP17, CATIP, ODF2, BRDT, SPATA16, TSGA10, ROPN1, TEX15, DMRTC1B, CFAP43, ARL2BP, CABYR, SPATC1L, DNAJB13, INVS, IGSF8
Mixed, incl. Sperm connecting piece, and Sperm axoneme assembly: PMFBP1, CFAP65, CMTM6, CCDC42, QRICH2, DPY19L2, CEP112, SPATA6, SUN5, CFAP70, ARL2, CFAP44, TTC29, DNAH1, GALNTL5, ARMC2, DNAH6, SOX30, BRDT, SPATA16, TSGA10, TEX15, CFAP43, ARL2BP, SPATC1L, DNAJB13, INVS
Mixed, incl. Sperm connecting piece, and Sperm axoneme assembly: PMFBP1, CFAP65, CCDC42, QRICH2, CEP112, SPATA6, SUN5, CFAP70, ARL2, CFAP44, TTC29, ARMC2, DNAH6, SOX30, BRDT, TSGA10, CFAP43, ARL2BP, SPATC1L, DNAJB13
Mixed, incl. DnaJ C terminal domain, and Protein of unknown function DUF4795: QRICH2, CFAP70, CFAP44, TTC29, ARMC2, CFAP43, DNAJB13
Mixed, incl. Sperm connecting piece, and Bromodomain protein 4, C-terminal: PMFBP1, CEP112, SUN5, SOX30, BRDT, TSGA10
Mixed, incl. Q-cell neuroblast polarisation, and P-loop containing dynein motor region: CMTM6, DPY19L2, DNAH1, GALNTL5, SPATA16, TEX15, INVS
Mixed, incl. CABYR/SP17, dimerization domain, and Outer dense fibre protein 2-related: ODF1, MARCHF10, ACTRT2, TSSK4, SPESP1, CATIP, ODF2, ROPN1, CABYR, IGSF8
Mixed, incl. Peptidyl-threonine autophosphorylation, and Outer dense fiber: ODF1, ACTRT2, TSSK4, SPESP1, IGSF8
Mixed, incl. CABYR/SP17, dimerization domain, and Outer dense fibre protein 2-related: MARCHF10, CATIP, ODF2, ROPN1, CABYR
Mixed, incl. Copper ion transmembrane transport, and Axonemal dynein light chain: DNALI1, STEAP1, SLC4A5, PRR32, LRRC23, STEAP2, CNIH2, GLB1L2, SLC2A12, RAB20, SLC31A1
Mixed, incl. Axonemal dynein light chain, and Beta-galactosidase: DNALI1, SLC4A5, PRR32, GLB1L2, SLC2A12
Mixed, incl. Axonemal microtubule, and Outer dynein arm assembly: CILK1, EFCAB6, CFAP126, MBD1, DNAH10, CFAP52, EFHC1, FAM166C, PPEF2, C15H9orf135, ANKEF1, ARPP21, FAM166B, SPAG8, CCDC151, VSTM2L, PACRGL, C6H5orf49, EFHB, MNS1, MORC3, PACRG, ARMC4, CFAP161, VWA3B, TEKT1, TTC25, RIBC2, C7H15orf65, C1orf194, CCDC173, DENND2C, TEKT2, EFHC2, C3orf67, CFAP77, CCDC63, SOWAHA, KIAA0930, SPACA9, CFAP99, TEKT3, TEKT4, C14H11orf1, PAQR8, ENKUR, LOC698105, C1H1orf158, EFCAB1, PMP22, SYT16, MEIG1, C9orf116, FBXO36, FAM183A, KRT80, CFAP20
